# Sulfur relay system - Bathymodiolus thermophilus thioautotrophic gill symbiont
KEGG pathway bthg04122
Organism: Bathymodiolus thermophilus thioautotrophic gill symbiont (Prokaryotes > Bacteria > other Gammaproteobacteria > unclassified Gammaproteobacteria)
Projected from a reference pathway through KEGG orthologs, so not all of it need apply to this organism.
Class: Genetic Information Processing > Folding, sorting and degradation

[Interactions and regulation (reference wiring, genes placed by orthology)]
- MS2017_0988 [iscS] activates MS2017_1190 [tusA]/MS2017_1784 [tusA].
- MS2017_1190 [tusA]/MS2017_1784 [tusA] activates MS2017_1747 [tusD].
- MS2017_1747 [tusD] activates MS2017_1746 [tusC] and MS2017_0925 [tusE].
- MS2017_0925 [tusE] activates MS2017_0589 [mnmA]/MS2017_1762 [mnmA] by binding.
- MS2017_1563 [moaD] binds MS2017_1150 [moeB].
- MS2017_1563 [moaD] activates MS2017_0676 [MOCS2B].
- MS2017_0988 [iscS] activates MS2017_1150 [moeB].
- MS2017_1745 [tusB] activates MS2017_1746 [tusC].

[Genes]
- MS2017_0988: Cysteine desulfurase IscS [K04487; EC 2.8.1.7]
- MS2017_1190: SirA-like protein [K04085; EC 2.8.1.-]
- MS2017_1784: tRNA 2-thiouridine synthesizing protein A [K04085; EC 2.8.1.-]
- MS2017_1745: tRNA 2-thiouridine synthesizing protein B [K07237]
- MS2017_1746: tRNA 2-thiouridine synthesizing protein C [K07236]
- MS2017_1747: tRNA 2-thiouridine synthesizing protein D [K07235; EC 2.8.1.-]
- MS2017_0925: tRNA 2-thiouridine synthesizing protein E [K11179; EC 2.8.1.-]
- MS2017_0589: tRNA-specific 2-thiouridylase MnmA [K00566; EC 2.8.1.13]
- MS2017_1762: tRNA (5-methylaminomethyl-2-thiouridylate)-methyltransferase [K00566; EC 2.8.1.13]
- MS2017_0676: molybdopterin synthase catalytic subunit [K03635; EC 2.8.1.12]
- MS2017_1562: cyclic pyranopterin phosphate synthase MoaA [K03639; EC 4.1.99.22]
- MS2017_1563: molybdopterin synthase sulfur carrier subunit [K03636]
- MS2017_1150: Molybdopterin biosynthesis protein MoeB [K21029; EC 2.7.7.80]
- MS2017_1561: Molybdenum cofactor biosynthesis protein MoaC [K03637; EC 4.6.1.17]
- MS2017_0672: molybdopterin adenylyltransferase [K03831; EC 2.7.7.75]
- MS2017_1758: Sulfur carrier protein ThiS [K03154]
